L-tryptophan biosynthesis in Thermobacillus composti KWC4

Class: Amino-acid biosynthesis. Proteins placed by automatic annotation (unreviewed entries).

Sub-pathway: L-tryptophan from chorismate
Step 1 of 5: anthranilate synthase (EC 4.1.3.27). Genes: trpE (Theco_1845, L0EE67)
  chorismate + L-glutamine = anthranilate + pyruvate + L-glutamate + H(+) [RHEA:21732]
Step 2 of 5: anthranilate phosphoribosyltransferase (EC 2.4.2.18). Genes: trpD (Theco_1844, L0EFQ0)
  N-(5-phospho-beta-D-ribosyl)anthranilate + diphosphate = 5-phospho-alpha-D-ribose 1-diphosphate + anthranilate [RHEA:11768]
Step 3 of 5: phosphoribosylanthranilate isomerase (EC 5.3.1.24). Genes: trpF (Theco_1842, L0ECH0)
  N-(5-phospho-beta-D-ribosyl)anthranilate = 1-(2-carboxyphenylamino)-1-deoxy-D-ribulose 5-phosphate [RHEA:21540]
Step 4 of 5: indole-3-glycerol-phosphate synthase (EC 4.1.1.48). Genes: trpC (Theco_1843, L0EEC9)
  1-(2-carboxyphenylamino)-1-deoxy-D-ribulose 5-phosphate + H(+) = (1S,2R)-1-C-(indol-3-yl)glycerol 3-phosphate + CO2 + H2O [RHEA:23476]
Step 5 of 5: tryptophan synthase (EC 4.2.1.20). Genes: trpB (Theco_1841, L0EDT8), trpA (Theco_1840, L0EE63), trpB (Theco_3372, L0EJM7)
  (1S,2R)-1-C-(indol-3-yl)glycerol 3-phosphate + L-serine = D-glyceraldehyde 3-phosphate + L-tryptophan + H2O [RHEA:10532]
